Organism: Palleronia caenipelagi. Proteins placed by automatic annotation (unreviewed entries).

Member: anhydro-N-acetylmuramic acid kinase (EC 2.7.1.170). Genes: anmK (FEV53_02060, A0A547Q9B7)
  1,6-anhydro-N-acetyl-beta-muramate + ATP + H2O = N-acetyl-D-muramate 6-phosphate + ADP + H(+) [RHEA:24952]

Pathway: peptidoglycan recycling (cell wall biogenesis) in Palleronia caenipelagi.
